Organism: Mus musculus (translated from human by orthology)

Regulation collected from pathway and interaction resources:
Mapk3 (Mitogen-activated protein kinase 3) inhibits [this gene product] [HPRD, PhosphoNetworks, PhosphoSite, SIGNOR, iPTMnet, phosphoELM; PMID 15060146, 12435397, 18022807]
Mapk1 (Mitogen-activated protein kinase 1) inhibits [this gene product] [SIGNOR; PMID 15060146]
Mapk14 (Mitogen-activated protein kinase 14) acts on [this gene product] [HPRD, PhosphoSite, dbPTM, iPTMnet, phosphoELM; PMID 12435397]
Myc (Myc proto-oncogene protein) inhibits [this gene product] [SPIKE; PMID 17093053]
Pcsk7 (Proprotein convertase subtilisin/kexin type 7) inhibits [this gene product] [SIGNOR; PMID 12435397]
Pdgfrb (Platelet-derived growth factor receptor beta) acts on [this gene product] [PhosphoSite; PMID 10597306]
Signalling regulators without a cited paper, each activates [this gene product]: Casp8 [KEGG]
Runx1 induces transcription of [this gene product] [ARACNe-GTEx, ExTRI, PAZAR, ReMap, DoRothEA confidence B; PMID 10597047, 20019798]
Creb1 (Cyclic AMP-responsive element-binding protein 1) induces transcription of [this gene product] [ReMap, TFactS, DoRothEA confidence D; PMID 14973073]
Foxp3 (Forkhead box protein P3) regulates transcription of [this gene product] [HTRIdb; PMID 20554955]
Phosphorylation at Tyr17 by Pdgfrb [PhosphoSite]
Phosphorylation at Ser22 by Mapk14 [HPRD, PhosphoSite, phosphoELM]
Phosphorylation at Ser215 by Mapk3 [HPRD, KEA, PhosphoNetworks, PhosphoSite, SIGNOR, phosphoELM; PMID 15060146]; Mapk1 [SIGNOR; PMID 15060146]
Phosphorylation at Ser251 by Mapk3 [KEA, PhosphoNetworks, PhosphoSite, SIGNOR, phosphoELM; PMID 15060146]; Mapk14 [PhosphoSite, dbPTM, phosphoELM; PMID 12435397]; Mapk1 [SIGNOR; PMID 15060146]
Binding partners, no direction known: [this gene product] [BioGRID, HINT, HPRD; PMID 12626745, 9695962, 11483520, 12193272, 25807284, 33450226, 35232248]; Fli1 [HPRD, Lit-BM-17; PMID 9651344]; Foxo6 [KEGG]; Hdac9 [HPRD, SPIKE; PMID 12590135]; Ncor1 [BioGRID, Lit-BM-17; PMID 11439334, 11001911]; Pin1 [HINT, HuRI, IntAct; PMID 16055720, 33961781, 32296183]; Pin1rt1 [HINT, HuRI, IntAct; PMID 16055720, 33961781, 32296183]; Sumo1 [BioGRID, DIP, HINT, HPRD, Lit-BM-17; PMID 11078523, 26871637, 12626745]; Traf3 [HINT, InnateDB; PMID 33961781, 34591642, 22792062]; Ube2i [DIP, HINT, HPRD, Lit-BM-17, SPIKE; PMID 10377438, 16713569]

Target: Etv6
Identifier: P97360
Protein name: Transcription factor ETV6